Organism: Zostera marina
Source: MapMan bin assignment (PLAZA 5.0)

Genes assigned to this bin (9):
Zosma02g05670, Zosma05g00040, Zosma01g00090, Zosma01g12510, Zosma01g09860, Zosma03g11590, Zosma05g33790, Zosma06g03680, Zosma03g20350

MapMan bin: Cytoskeleton organisation > endoplasmic reticulum-cytoskeleton-plasma membrane interface > contact site protein (VAP27)
Identifier: 20.7.1
Parent bin: Cytoskeleton organisation > endoplasmic reticulum-cytoskeleton-plasma membrane interface
